DUMP biosynthesis in Hallella multisaccharivorax DSM 17128

Class: Pyrimidine metabolism. Proteins placed by automatic annotation (unreviewed entries).

Sub-pathway: dUMP from dCTP (dUTP route)
Step 2 of 2: dUTP diphosphatase (EC 3.6.1.23). Genes: dut (Premu_0431, F8NB95)
  dUTP + H2O = dUMP + diphosphate + H(+) [RHEA:10248]
